Pathway: Vancomycin resistance - Paenibacillus sabinae
KEGG pathway psab01502
Organism: Paenibacillus sabinae (Prokaryotes > Bacteria > Bacilli > Paenibacillus)
Derived from the reference map by orthology, which does not show that the pathway is active here.
Class: Human Diseases > Drug resistance: antimicrobial

## Genes
  PSAB_13255: D-alanyl-D-alanine dipeptidase [K08641; EC 3.4.13.22]
  PSAB_02850: D-alanine/D-alanine ligase [K01921; EC 6.3.2.4]
  ddl (PSAB_06390): D-alanine--D-alanine ligase [K01921; EC 6.3.2.4]
  PSAB_05620: alanine racemase [K01775; EC 5.1.1.1]
  PSAB_10035: alanine racemase [K01775; EC 5.1.1.1]
  PSAB_17410: UDP-N-acetylmuramoylalanyl-D-glutamyl-2,6-diaminopimelate/D-alanyl-D-alanyl ligase [K01929; EC 6.3.2.10]
  PSAB_17405: phospho-N-acetylmuramoyl-pentapeptide-transferase [K01000; EC 2.7.8.13]
  PSAB_17390: UDP-N-acetylglucosamine--N-acetylmuramyl-(pentapeptide) pyrophosphoryl-undecaprenol N-acetylglucosamine transferase [K02563; EC 2.4.1.227]
  PSAB_06330: UDP-N-acetylglucosamine--N-acetylmuramyl-(pentapeptide) pyrophosphoryl-UDP N-acetylglucosamine transferase [K02563; EC 2.4.1.227]
  PSAB_22730: peptidase M15B and M15C DD-carboxypeptidase VanY/endolysin [K07260; EC 3.4.17.14]
  PSAB_01315: VanY protein [K07260; EC 3.4.17.14]
